Proline degradation in Candidatus Endomicrobium trichonymphae Rs-D17

Genome GCF_000146025.2 (Other_Bacteria); 1 of 2 orthologous groups present.

- AdhE, Succinate-semialdehyde dehydrogenase (COG1012; EC 1.2.1.16): H0I88_RS04405 (WP_015423602.1, 881 aa)
  (1) succinate semialdehyde + NADP(+) + H2O = succinate + NADPH + 2 H(+). (2) succinate semialdehyde + NAD(+) + H2O = succinate + NADH + 2 H(+)
Not found in this genome: PutA (COG0506)
